# Drug metabolism - cytochrome P450 - Dermochelys coriacea (leatherback sea turtle)
KEGG pathway dcc00982
Organism: Dermochelys coriacea (leatherback sea turtle) (Eukaryotes > Animals > Reptiles > Testudines)
Projected from a reference pathway through KEGG orthologs, so not all of it need apply to this organism.
Class: Metabolism > Xenobiotics biodegradation and metabolism

Reactions:
Morphine (BAN) => Morphine-3-glucuronide. Morphine + UDP-glucuronate <=> Morphine-3-glucuronide + UDP (R08262, EC 2.4.1.17). Catalysed by glucuronosyltransferase: 119855035, 119863748, 122460110.
Morphine (BAN) => Morphine-6-glucuronide. Morphine + UDP-glucuronate <=> Morphine-6-glucuronide + UDP (R08263, EC 2.4.1.17). Catalysed by glucuronosyltransferase: 119855035, 119863748, 122460110.
Codeine (USP) => Codeine-6-glucuronide. UDP-glucuronate + Codeine <=> UDP + Codeine-6-glucuronide (R08261, EC 2.4.1.17). Catalysed by glucuronosyltransferase: 119855035, 119863748, 122460110.
Tamoxifen (INN) => Tamoxifen N-oxide. Tamoxifen + Oxygen + NADPH + H+ <=> Tamoxifen N-oxide + NADP+ + H2O (R08266, EC 1.14.13.8). Catalysed by dimethylaniline monooxygenase (N-oxide forming) / hypotaurine monooxygenase: 119859991, 119860016, 119860029, 119860038, 119860100, 119860101, 119860500.
Aldophosphamide => 4-Glutathionyl cyclophosphamide. Aldophosphamide + Glutathione <=> 4-Glutathionyl cyclophosphamide + H2O (R08280, EC 2.5.1.18). Catalysed by glutathione S-transferase: 119843737, 119843749, 119843767, 119846363, 119846373, 119853012, 119853014, 119853503, 119854074, MGST2 (119854361), GSTO1 (119859205), MGST3 (119860001), MGST1 (119860185); prostaglandin-H2 D-isomerase / glutathione transferase: HPGDS (119854880); glutathione S-transferase kappa 1: GSTK1 (119851599); glutathione S-transferase P: GSTP1 (119857356).
Aldophosphamide => Alcophosphamide. Aldophosphamide + NADH + H+ <=> Alcophosphamide + NAD+ (R08281, EC 1.1.1.1). Catalysed by S-(hydroxymethyl)glutathione dehydrogenase / alcohol dehydrogenase: 119854241; alcohol dehydrogenase 1/7: 119854548, 119855224; alcohol dehydrogenase 4: 119854546.
Aldophosphamide => Carboxyphosphamide. Aldophosphamide + NAD+ + H2O <=> Carboxyphosphamide + NADH + H+ (R08282, EC 1.2.1.5). Catalysed by aldehyde dehydrogenase (NAD(P)+): 119857218, ALDH3B1 (119857672).
Aldophosphamide => Carboxyphosphamide. Aldophosphamide + NADP+ + H2O <=> Carboxyphosphamide + NADPH + H+ (R08283, EC 1.2.1.5). Catalysed by aldehyde dehydrogenase (NAD(P)+): 119857218, ALDH3B1.
2-Phenyl-1,3-propanediol monocarbamate => 3-Carbamoyl-2-phenylpropionaldehyde. 2-Phenyl-1,3-propanediol monocarbamate + NAD+ <=> 3-Carbamoyl-2-phenylpropionaldehyde + NADH + H+ (R08306, EC 1.1.1.1). Catalysed by S-(hydroxymethyl)glutathione dehydrogenase / alcohol dehydrogenase: 119854241; alcohol dehydrogenase 1/7: 119854548, 119855224; alcohol dehydrogenase 4: 119854546.
3-Carbamoyl-2-phenylpropionaldehyde => 3-Carbamoyl-2-phenylpropionic acid. 3-Carbamoyl-2-phenylpropionaldehyde + NAD+ + H2O <=> 3-Carbamoyl-2-phenylpropionic acid + NADH + H+ (R08307, EC 1.2.1.5). Catalysed by aldehyde dehydrogenase (NAD(P)+): 119857218, ALDH3B1.
4-Hydroxy-5-phenyltetrahydro-1,3-oxazin-2-one => 5-Phenyl-1,3-oxazinane-2,4-dione. 4-Hydroxy-5-phenyltetrahydro-1,3-oxazin-2-one + NAD+ <=> 5-Phenyl-1,3-oxazinane-2,4-dione + NADH + H+ (R08310, EC 1.1.1.1). Catalysed by S-(hydroxymethyl)glutathione dehydrogenase / alcohol dehydrogenase: 119854241; alcohol dehydrogenase 1/7: 119854548, 119855224; alcohol dehydrogenase 4: 119854546.
Didemethylcitalopram => Citalopram aldehyde. Didemethylcitalopram + H2O + Oxygen <=> Citalopram aldehyde + Ammonia + Hydrogen peroxide (R08348, EC 1.4.3.4). Catalysed by monoamine oxidase: 119843511, 119844627.
Citalopram aldehyde => Citalopram propionic acid. Citalopram aldehyde + H2O + Oxygen <=> Citalopram propionic acid + Hydrogen peroxide (R08349, EC 1.2.3.1). Catalysed by aldehyde oxidase: 119863686.
Demethylcitalopram => Citalopram aldehyde. Demethylcitalopram + Oxygen + H2O <=> Citalopram aldehyde + Methylamine + Hydrogen peroxide (R08347, EC 1.4.3.4). Catalysed by monoamine oxidase: 119843511, 119844627.
Citalopram (USP/INN) => Citalopram aldehyde. Citalopram + Oxygen + H2O <=> Citalopram aldehyde + Dimethylamine + Hydrogen peroxide (R08346, EC 1.4.3.4). Catalysed by monoamine oxidase: 119843511, 119844627.
